Organism: Anaerococcus prevotii DSM 20548, genome GCF_000024105.1 (Tissierellia); 7 of 10 orthologous groups of one pathway present.

- PyrB, Asparta (COG0540; Hte carbamoyltransferase, catalytic subunit): APRE_RS04030 (WP_015777711.1, 312 aa)
- AllB, Dihydroorotase (COG0044; EC 3.5.2.3): APRE_RS01940 (WP_015777319.1, 457 aa), APRE_RS04040 (WP_015777713.1, 397 aa), APRE_RS07345 (WP_015778351.1, 456 aa)
  (S)-dihydroorotate + H2O = N-carbamoyl-L-aspartate + H(+)
- PyrD, Dihydroorotate dehydrogenase (COG0167; EC 1.3.5.2): APRE_RS04055 (WP_015777716.1, 299 aa)
  (S)-dihydroorotate + a quinone = orotate + a quinol
- PyrE, Orotate phosphoribosyltransferase (COG0461; EC 2.4.2.10): APRE_RS04060 (WP_015777717.1, 191 aa)
  orotidine 5'-phosphate + diphosphate = orotate + 5-phospho-alpha-D-ribose 1-diphosphate
- PyrF, Orotidine-5'-phosphate decarboxylase (COG0284; EC 4.1.1.23): APRE_RS04045 (WP_015777714.1, 287 aa)
  orotidine 5'-phosphate + H(+) = UMP + CO2
- Adk, Adenylate kinase (COG0563; EC 2.7.4.3): APRE_RS07965 (WP_015778471.1, 218 aa)
  AMP + ATP = 2 ADP
- PyrH, Uridylate kinase (COG0528; EC 2.7.4.22): APRE_RS03375 (WP_015777595.1, 238 aa)
  UMP + ATP = UDP + ADP
Not found in this genome: PyrC (COG0418), Ndk (COG0105), PyrG (COG0504)

Pathway or system: Pyrimidine biosynthesis.
